TRNA-queuosine biosynthesis in Sphingobium amiense

Class: tRNA modification. Proteins placed by automatic annotation (unreviewed entries).

Member: preQ1 synthase (EC 1.7.1.13). Genes: queF (SAMIE_1024710, A0A494WDN9)
  7-aminomethyl-7-carbaguanine + 2 NADP(+) = 7-cyano-7-carbaguanine + 2 NADPH + 3 H(+) [RHEA:13409]
Member: tRNA-guanosine(34) preQ1 transglycosylase (EC 2.4.2.29). Genes: tgt (SAMIE_1003890, A0A494W130)
  7-aminomethyl-7-carbaguanine + guanosine(34) in tRNA = 7-aminomethyl-7-carbaguanosine(34) in tRNA + guanine [RHEA:24104]
Member: S-adenosylmethionine:tRNA ribosyltransferase-isomerase (EC 2.4.99.17). Genes: queA (SAMIE_1009790, A0A494W2U5)
  7-aminomethyl-7-carbaguanosine(34) in tRNA + S-adenosyl-L-methionine = epoxyqueuosine(34) in tRNA + adenine + L-methionine + 2 H(+) [RHEA:32155]
Member: epoxyqueuosine reductase (EC 1.17.99.6). Genes: queG (SAMIE_1028070, A0A494W7K1)
  epoxyqueuosine(34) in tRNA + AH2 = queuosine(34) in tRNA + A + H2O [RHEA:32159]
